SFXN4: predicted functional interactions
Reactome functional interaction network. Organism: Homo sapiens.

SFXN4 has a predicted functional interaction (classifier score) with SFXN1 (0.94), SFXN3 (0.90).